Lipoprotein biosynthesis (diacylglyceryl transfer) in Chimaeribacter arupi

Class: Protein modification. Proteins placed by automatic annotation (unreviewed entries).

Member: phosphatidylglycerol--prolipoprotein diacylglyceryl transferase (EC 2.5.1.145). Genes: lgt (CYR34_10750, A0A2N5EN18)
  L-cysteinyl-[prolipoprotein] + a 1,2-diacyl-sn-glycero-3-phospho-(1'-sn-glycerol) = an S-1,2-diacyl-sn-glyceryl-L-cysteinyl-[prolipoprotein] + sn-glycerol 1-phosphate + H(+) [RHEA:56712]
